One subsystem of AGORA2 Lachnospiraceae nov ERR1203964, a genome-scale metabolic model of Lachnospiraceae nov ERR1203964, version 2.01: 34 reactions and 30 genes.
Reactions are grouped by the subsystem they have in other AGORA2 strains.

- AMP + ATP <-> 2 ADP in the cytoplasm. Adenylate Kinase (EC 2.7.4.3), encoded by ERR1203964.contigs.RAST.CDS.3910.
- ATP -> 3,5-cyclic AMP(1-) + Diphosphate in the cytoplasm. Adenylate Cyclase (EC 4.6.1.1), encoded by ERR1203964.contigs.RAST.CDS.3763 or ERR1203964.contigs.RAST.CDS.924 or ERR1203964.contigs.RAST.CDS.924 or ERR1203964.contigs.RAST.CDS.3763.
- ADPribose + H2O -> AMP + 2 H+ + alpha-D-Ribose 5-phosphate in the cytoplasm. ADPribose Diphosphatase (EC 3.6.1.13), encoded by ERR1203964.contigs.RAST.CDS.2281 or ERR1203964.contigs.RAST.CDS.2979.
- L-aspartate + GTP + IMP -> N6-(1,2-Dicarboxyethyl)-AMP + GDP + 2 H+ + phosphate in the cytoplasm. Adenylosuccinate Synthase (EC 6.3.4.4), encoded by ERR1203964.contigs.RAST.CDS.3619.
- H2O + adenosine 3,5-bismonophosphate(4-) -> AMP + phosphate in the cytoplasm. 3, 5-Bisphosphate Nucleotidase (EC 3.1.3.7, 3.1.3.97), no gene assigned.
- ATP + Cytidine -> ADP + CMP + H+ in the cytoplasm. ATPcytidine 5-Phosphotransferase (EC 2.7.1.213, 2.7.1.48), encoded by ERR1203964.contigs.RAST.CDS.3092 or ERR1203964.contigs.RAST.CDS.3792.
- Cytidine + GTP -> CMP + GDP + H+ in the cytoplasm. cytidine kinase (GTP) (EC 2.7.1.213, 2.7.1.48), encoded by ERR1203964.contigs.RAST.CDS.3092 or ERR1203964.contigs.RAST.CDS.3792.
- Cytidine + ITP(3-) -> CMP + H+ + IDP(3-) in the cytoplasm. ITPcytidine 5-phosphotransferase (EC 2.7.4.14), encoded by ERR1203964.contigs.RAST.CDS.786 or ERR1203964.contigs.RAST.CDS.691 or ERR1203964.contigs.RAST.CDS.707 or ERR1203964.contigs.RAST.CDS.2534 or ERR1203964.contigs.RAST.CDS.3009 or ERR1203964.contigs.RAST.CDS.896.
- ATP + CMP <-> ADP + CDP in the cytoplasm. Cytidylate Kinase (CMP) (EC 2.7.4.14, 2.7.4.25), encoded by ERR1203964.contigs.RAST.CDS.2534 or ERR1203964.contigs.RAST.CDS.3009 or ERR1203964.contigs.RAST.CDS.896 or ERR1203964.contigs.RAST.CDS.707 or ERR1203964.contigs.RAST.CDS.691 or ERR1203964.contigs.RAST.CDS.786.
- ATP + CDP <-> ADP + CTP in the cytoplasm. Nucleoside-Diphosphate Kinase (ATP:CDP) (EC 2.7.4.6), no gene assigned.
- CTP + Reduced thioredoxin -> dCTP + H2O + Oxidized thioredoxin in the cytoplasm. ribonucleoside-triphosphate reductase (CTP) (EC 1.17.4.2), encoded by ERR1203964.contigs.RAST.CDS.129 or ERR1203964.contigs.RAST.CDS.750 or ERR1203964.contigs.RAST.CDS.3536 or ERR1203964.contigs.RAST.CDS.2860.
- ATP + dCMP <-> ADP + dCDP in the cytoplasm. Cytidylate Kinase (dCMP) (EC 2.7.4.13, 2.7.4.14, 2.7.4.25), encoded by ERR1203964.contigs.RAST.CDS.3009 or ERR1203964.contigs.RAST.CDS.2534 or ERR1203964.contigs.RAST.CDS.896 or ERR1203964.contigs.RAST.CDS.707 or ERR1203964.contigs.RAST.CDS.786 or ERR1203964.contigs.RAST.CDS.691.
- ATP + dGMP <-> ADP + dGDP in the cytoplasm. Deoxyguanylate Kinase (dGMP:ATP) (EC 2.7.4.12, 2.7.4.13, 2.7.4.8), encoded by ERR1203964.contigs.RAST.CDS.3 or ERR1203964.contigs.RAST.CDS.1301 or ERR1203964.contigs.RAST.CDS.2184.
- Deoxyuridine + phosphate <-> 2-Deoxy-D-ribose 1-phosphate + uracil in the cytoplasm. Deoxyuridine Phosphorylase (EC 2.4.2.1, 2.4.2.2, 2.4.2.3, 2.4.2.4), encoded by ERR1203964.contigs.RAST.CDS.3684 or ERR1203964.contigs.RAST.CDS.757 or ERR1203964.contigs.RAST.CDS.992.
- H2O + IMP + NAD+ -> H+ + NADH + Xanthosine 5-phosphate in the cytoplasm. IMP Dehydrogenase (EC 1.1.1.205), encoded by ERR1203964.contigs.RAST.CDS.3541 or ERR1203964.contigs.RAST.CDS.1769.
- ATP + L-glutamine + H2O + Xanthosine 5-phosphate -> AMP + L-glutamate + GMP + 2 H+ + Diphosphate in the cytoplasm. GMP Synthase (EC 6.3.5.2), encoded by ERR1203964.contigs.RAST.CDS.2001.
- ATP + GMP <-> ADP + GDP in the cytoplasm. Guanylate Kinase (GMP:ATP) (EC 2.7.4.8), encoded by ERR1203964.contigs.RAST.CDS.2184 or ERR1203964.contigs.RAST.CDS.1301 or ERR1203964.contigs.RAST.CDS.3.
- dATP + GMP <-> dADP + GDP in the cytoplasm. guanylate kinase (GMPdATP) (EC 2.7.4.8), encoded by ERR1203964.contigs.RAST.CDS.3 or ERR1203964.contigs.RAST.CDS.1301 or ERR1203964.contigs.RAST.CDS.2184.
- ATP + dAMP(2-) <-> ADP + dADP in the cytoplasm. ATP:AMP Phosphotransferase Ec:2.7.4.11, encoded by ERR1203964.contigs.RAST.CDS.3910.
- ATP + GDP <-> ADP + GTP in the cytoplasm. Nucleoside-Diphosphate Kinase (ATP:GDP) (EC 2.7.4.6), no gene assigned.
- ATP + UDP <-> ADP + UTP in the cytoplasm. Nucleoside-Diphosphate Kinase (ATP:UDP) (EC 2.7.4.6), no gene assigned.
- ATP + Ammonium + UTP -> ADP + CTP + 2 H+ + phosphate in the cytoplasm. CTP Synthase (NH3) (EC 6.3.4.2), encoded by ERR1203964.contigs.RAST.CDS.33.
- Cytidine + UTP -> CMP + H+ + UDP in the cytoplasm. UTPcytidine 5-phosphotransferase (EC 2.7.1.48), encoded by ERR1203964.contigs.RAST.CDS.3092 or ERR1203964.contigs.RAST.CDS.3792.
- Reduced thioredoxin + UTP -> dUTP + H2O + Oxidized thioredoxin in the cytoplasm. ribonucleoside-triphosphate reductase (UTP) (EC 1.17.4.2), encoded by ERR1203964.contigs.RAST.CDS.129 or ERR1203964.contigs.RAST.CDS.750 or ERR1203964.contigs.RAST.CDS.2860 or ERR1203964.contigs.RAST.CDS.3536.
- Adenosine + phosphate <-> Adenine + alpha-D-Ribose 1-phosphate in the cytoplasm. Purine-Nucleoside Phosphorylase (Adenosine) (EC 2.4.2.1), encoded by ERR1203964.contigs.RAST.CDS.757 or ERR1203964.contigs.RAST.CDS.3684.
- phosphate + xanthosine <-> alpha-D-Ribose 1-phosphate + Xanthine in the cytoplasm. Purine-Nucleoside Phosphorylase (Xanthosine) (EC 2.4.2.-, 2.4.2.1), encoded by ERR1203964.contigs.RAST.CDS.757 or ERR1203964.contigs.RAST.CDS.3684.
- ATP + Reduced thioredoxin -> dATP + H2O + Oxidized thioredoxin in the cytoplasm. ribonucleoside-triphosphate reductase (ATP) (EC 1.17.4.2), encoded by ERR1203964.contigs.RAST.CDS.129 or ERR1203964.contigs.RAST.CDS.750 or ERR1203964.contigs.RAST.CDS.3536 or ERR1203964.contigs.RAST.CDS.2860.
- GTP + Reduced thioredoxin -> dGTP + H2O + Oxidized thioredoxin in the cytoplasm. ribonucleoside-triphosphate reductase (GTP) (EC 1.17.4.2), encoded by ERR1203964.contigs.RAST.CDS.3536 or ERR1203964.contigs.RAST.CDS.2860 or ERR1203964.contigs.RAST.CDS.750 or ERR1203964.contigs.RAST.CDS.129.
- dGTP + H2O -> Deoxyguanosine + triphosphate(5-) in the cytoplasm. Nucleoside triphosphate tripolyhydrolase (EC 3.1.5.1), encoded by ERR1203964.contigs.RAST.CDS.3788.
- AMP + triphosphate(5-) <-> ADP + Diphosphate in the cytoplasm. adenylate kinase (Inorganic triphosphate) (EC 2.7.4.3), encoded by ERR1203964.contigs.RAST.CDS.3910.
- dUMP + 5,10-Methylenetetrahydrofolate -> 7,8-Dihydrofolate + dTMP in the cytoplasm. Thymidylate Synthase (EC 2.1.1.45), encoded by ERR1203964.contigs.RAST.CDS.3597.
- ATP + dTMP -> ADP + dTDP in the cytoplasm. DTMP Kinase (EC 2.7.4.12, 2.7.4.13, 2.7.4.9), no gene assigned.
- ATP + dTDP <-> ADP + dTTP in the cytoplasm. Nucleoside-Diphosphate Kinase (ATP:dTDP) (EC 2.7.4.6), no gene assigned.
- ATP + UMP <-> ADP + UDP in the cytoplasm. UMP Kinase (EC 2.7.4.14, 2.7.4.22, 2.7.4.4), no gene assigned.

Subsystem: Nucleotide interconversion